A KEGG organism pathway
Organism: Delftia lacustris (Prokaryotes > Bacteria > Betaproteobacteria > Delftia)
Derived from the reference map by orthology, which does not show that the pathway is active here.

Reactions:
Trinitrotoluene => 4-Hydroxylamino-2,6-dinitrotoluene. Trinitrotoluene + 2 NADPH + 2 H+ <=> 4-Hydroxylamino-2,6-dinitrotoluene + 2 NADP+ + H2O (R08014, EC 1.-.-.-). Catalysed by N-ethylmaleimide reductase: I6G47_04780, I6G47_08260, I6G47_21900.
Trinitrotoluene => 4-Hydroxylamino-2,6-dinitrotoluene. Trinitrotoluene + 2 NADH + 2 H+ <=> 4-Hydroxylamino-2,6-dinitrotoluene + 2 NAD+ + H2O (R08017, EC 1.-.-.-). Catalysed by N-ethylmaleimide reductase: I6G47_04780, I6G47_08260, I6G47_21900.
Trinitrotoluene => 2-Hydroxylamino-4,6-dinitrotoluene. Trinitrotoluene + 2 NADH + 2 H+ <=> 2-Hydroxylamino-4,6-dinitrotoluene + 2 NAD+ + H2O (R08042, EC 1.-.-.-). Catalysed by N-ethylmaleimide reductase: I6G47_04780, I6G47_08260, I6G47_21900.

The pathway described above: Nitrotoluene degradation - Delftia lacustris
KEGG pathway dla00633
Class: Metabolism > Xenobiotics biodegradation and metabolism
